Clusters of the STRING functional association network
Organism: Flavobacterium johnsoniae UW101

Mixed, incl. RNA-DNA hybrid ribonuclease activity, and DNA polymerase complex: FJOH_RS04575, rnhA, polA, FJOH_RS09120, rnhB, FJOH_RS11915, FJOH_RS14045, dnaN, recQ, FJOH_RS14790, Fjoh_4635
Mixed, incl. DNA polymerase complex, and Helicase/UvrB, N-terminal: FJOH_RS04575, polA, FJOH_RS09120, FJOH_RS14045, dnaN, FJOH_RS14790
Mixed, incl. Proton-transporting V-type ATPase complex, and 1,4-alpha-glucan branching enzyme activity: FJOH_RS22370, FJOH_RS22375, FJOH_RS22380, FJOH_RS22385, FJOH_RS22390
Mixed, incl. Lipid/polyisoprenoid-binding, YceI-like superfamily, and Extracellular space: FJOH_RS02655, FJOH_RS02665, FJOH_RS09215, FJOH_RS09220, FJOH_RS09225, FJOH_RS09230, FJOH_RS09235, FJOH_RS11955, FJOH_RS13130, FJOH_RS15700, FJOH_RS15735, FJOH_RS15740, FJOH_RS15745, FJOH_RS15755, FJOH_RS18385, FJOH_RS18390, FJOH_RS18395, FJOH_RS18405, FJOH_RS22625, FJOH_RS22630, FJOH_RS22645, FJOH_RS23120
Mixed, incl. Extracellular space, and RteC protein: FJOH_RS15700, FJOH_RS15735, FJOH_RS15740, FJOH_RS15755, FJOH_RS18385, FJOH_RS18390, FJOH_RS18395, FJOH_RS18405, FJOH_RS22625, FJOH_RS22630, FJOH_RS22645, FJOH_RS23120
Mixed, incl. RteC protein, and Extracellular space: FJOH_RS15735, FJOH_RS15740, FJOH_RS15755, FJOH_RS18405, FJOH_RS22625, FJOH_RS22630, FJOH_RS23120
Lipid/polyisoprenoid-binding, YceI-like superfamily, and Response to toxic substance: FJOH_RS09215, FJOH_RS09220, FJOH_RS09225, FJOH_RS09230, FJOH_RS09235
Mixed, incl. ABC-type transporter activity, and Thioredoxin-like superfamily: FJOH_RS03980, FJOH_RS03990, FJOH_RS03995, FJOH_RS04000, FJOH_RS04005, FJOH_RS06045, FJOH_RS06050, FJOH_RS06055, FJOH_RS06715, FJOH_RS06730, FJOH_RS06735, FJOH_RS06740, FJOH_RS06745, FJOH_RS07325, FJOH_RS08130, FJOH_RS26225, FJOH_RS09720, FJOH_RS09725, FJOH_RS10370, FJOH_RS10465, FJOH_RS10470, FJOH_RS10475, FJOH_RS10480, FJOH_RS10490, FJOH_RS10495, FJOH_RS15005, FJOH_RS15010, FJOH_RS15015, FJOH_RS15020, FJOH_RS17310, FJOH_RS19420, FJOH_RS19680, FJOH_RS19685, FJOH_RS19690, FJOH_RS19695, FJOH_RS19700, FJOH_RS20395, FJOH_RS20400, FJOH_RS26350, FJOH_RS20410, FJOH_RS20415, FJOH_RS21930, FJOH_RS23155, FJOH_RS24120, FJOH_RS24125, FJOH_RS24130, FJOH_RS24760, FJOH_RS24765, FJOH_RS24770, FJOH_RS24775
Mixed, incl. Secretin and TonB N terminus short domain, and SusD family: FJOH_RS03980, FJOH_RS03990, FJOH_RS03995, FJOH_RS04000, FJOH_RS04005, FJOH_RS07325, FJOH_RS08130, FJOH_RS26225, FJOH_RS09720, FJOH_RS09725, FJOH_RS10370, FJOH_RS10465, FJOH_RS10470, FJOH_RS10475, FJOH_RS10480, FJOH_RS10490, FJOH_RS10495, FJOH_RS15005, FJOH_RS15010, FJOH_RS15015, FJOH_RS15020, FJOH_RS19680, FJOH_RS19685, FJOH_RS19690, FJOH_RS19695, FJOH_RS19700, FJOH_RS20395, FJOH_RS20400, FJOH_RS26350, FJOH_RS20410, FJOH_RS20415, FJOH_RS21930, FJOH_RS24120, FJOH_RS24125, FJOH_RS24130
Mostly uncharacterized, incl. Secretin and TonB N terminus short domain, and Met-zincin: FJOH_RS03980, FJOH_RS03990, FJOH_RS03995, FJOH_RS04000, FJOH_RS04005, FJOH_RS07325, FJOH_RS08130, FJOH_RS26225, FJOH_RS09720, FJOH_RS09725, FJOH_RS10370, FJOH_RS15005, FJOH_RS15010, FJOH_RS15015, FJOH_RS15020, FJOH_RS19680, FJOH_RS19685, FJOH_RS19690, FJOH_RS19695, FJOH_RS19700, FJOH_RS20395, FJOH_RS20400, FJOH_RS26350, FJOH_RS20410, FJOH_RS20415, FJOH_RS21930, FJOH_RS24120, FJOH_RS24125, FJOH_RS24130
Mixed, incl. Bacteroidetes PKD-like domain, and Vitamin transport: FJOH_RS03980, FJOH_RS03990, FJOH_RS03995, FJOH_RS04000, FJOH_RS04005, FJOH_RS07325, FJOH_RS08130, FJOH_RS26225, FJOH_RS09720, FJOH_RS09725, FJOH_RS10370, FJOH_RS15005, FJOH_RS15010, FJOH_RS15015, FJOH_RS15020, FJOH_RS21930, FJOH_RS24120, FJOH_RS24125, FJOH_RS24130
Mixed, incl. Met-zincin, and MORN variant: FJOH_RS03980, FJOH_RS08130, FJOH_RS15005, FJOH_RS15010, FJOH_RS15015, FJOH_RS15020, FJOH_RS21930, FJOH_RS24120, FJOH_RS24125, FJOH_RS24130
Mixed, incl. Met-zincin, and MORN variant: FJOH_RS03980, FJOH_RS08130, FJOH_RS24120, FJOH_RS24125, FJOH_RS24130
Mixed, incl. Bacteroidetes PKD-like domain, and Di-c-type haem protein, MauG/cytochrome c peroxidase: FJOH_RS03990, FJOH_RS03995, FJOH_RS04000, FJOH_RS04005, FJOH_RS07325, FJOH_RS26225, FJOH_RS09720, FJOH_RS09725
Mixed, incl. Secretin/TonB, short N-terminal domain, and Met-zincin: FJOH_RS19680, FJOH_RS19685, FJOH_RS19690, FJOH_RS19695, FJOH_RS19700, FJOH_RS20395, FJOH_RS20400, FJOH_RS26350, FJOH_RS20410, FJOH_RS20415
Mixed, incl. BAAT / Acyl-CoA thioester hydrolase C terminal, and Peptidase M16, zinc-binding site: FJOH_RS20395, FJOH_RS20400, FJOH_RS26350, FJOH_RS20410, FJOH_RS20415
Mixed, incl. Met-zincin, and Protein of unknown function (DUF3347): FJOH_RS19680, FJOH_RS19685, FJOH_RS19690, FJOH_RS19695, FJOH_RS19700
Mixed, incl. Thioredoxin, conserved site, and Disulphide bond corrector protein DsbC: FJOH_RS10465, FJOH_RS10470, FJOH_RS10475, FJOH_RS10480, FJOH_RS10490, FJOH_RS10495
Mixed, incl. Peptidase C39 family, and VKOR domain superfamily: FJOH_RS06045, FJOH_RS06050, FJOH_RS06055, FJOH_RS06715, FJOH_RS06735, FJOH_RS06740, FJOH_RS06745, FJOH_RS17310, FJOH_RS19420, FJOH_RS23155, FJOH_RS24760, FJOH_RS24765, FJOH_RS24770, FJOH_RS24775
Mixed, incl. VKOR domain superfamily, and Protein of unknown function DUF6625: FJOH_RS06715, FJOH_RS06735, FJOH_RS06740, FJOH_RS06745, FJOH_RS24760, FJOH_RS24765, FJOH_RS24770, FJOH_RS24775
Mostly uncharacterized, incl. Protein of unknown function DUF4625, and Di-c-type haem protein, MauG/cytochrome c peroxidase: FJOH_RS01205, FJOH_RS03115, FJOH_RS05590, FJOH_RS08585, FJOH_RS16205, Fjoh_3286, FJOH_RS17040, FJOH_RS17045, FJOH_RS17050, FJOH_RS17055, FJOH_RS17060, FJOH_RS17065, FJOH_RS17275, FJOH_RS17280, FJOH_RS17285, FJOH_RS17290, FJOH_RS17295, FJOH_RS17300, FJOH_RS17305, FJOH_RS17320, FJOH_RS21055, FJOH_RS21540, FJOH_RS21545, FJOH_RS21560, FJOH_RS21565, FJOH_RS23520, FJOH_RS25855, FJOH_RS25860, FJOH_RS25865, FJOH_RS25870
Mostly uncharacterized, incl. Di-c-type haem protein, MauG/cytochrome c peroxidase, and Calcineurin-like phosphoesterase: FJOH_RS01205, FJOH_RS03115, FJOH_RS05590, FJOH_RS08585, FJOH_RS16205, FJOH_RS17275, FJOH_RS17280, FJOH_RS17285, FJOH_RS17290, FJOH_RS17295, FJOH_RS17300, FJOH_RS17305, FJOH_RS17320, FJOH_RS21055, FJOH_RS21540, FJOH_RS21545, FJOH_RS21560, FJOH_RS21565, FJOH_RS23520, FJOH_RS25855, FJOH_RS25860, FJOH_RS25865, FJOH_RS25870
Mixed, incl. Calcineurin-like phosphoesterase, and Response to lipid: FJOH_RS03115, FJOH_RS08585, FJOH_RS16205, FJOH_RS21055, FJOH_RS21540, FJOH_RS21545, FJOH_RS21560, FJOH_RS21565, FJOH_RS23520, FJOH_RS25855, FJOH_RS25860, FJOH_RS25865, FJOH_RS25870
Mixed, incl. Calcineurin-like phosphoesterase, and Sulfur compound catabolic process: FJOH_RS03115, FJOH_RS08585, FJOH_RS16205, FJOH_RS21540, FJOH_RS21545, FJOH_RS21560, FJOH_RS21565
Mixed, incl. Leucine-rich repeat domain superfamily, and Bacterial Pleckstrin homology domain superfamily: FJOH_RS01205, FJOH_RS05590, FJOH_RS17275, FJOH_RS17280, FJOH_RS17285, FJOH_RS17290, FJOH_RS17295, FJOH_RS17300, FJOH_RS17305, FJOH_RS17320
Mixed, incl. Secretin/TonB, short N-terminal domain, and Protein FecR, C-terminal: FJOH_RS17280, FJOH_RS17285, FJOH_RS17290, FJOH_RS17295, FJOH_RS17300
Protein of unknown function DUF4625, and Cell adhesion: Fjoh_3286, FJOH_RS17040, FJOH_RS17045, FJOH_RS17050, FJOH_RS17055
Mixed, incl. TonB-dependent siderophore receptor, and PepSY-associated TM region: FJOH_RS00435, FJOH_RS01325, FJOH_RS01330, FJOH_RS02875, FJOH_RS02880, FJOH_RS02895, FJOH_RS06505, FJOH_RS06510, FJOH_RS06515, FJOH_RS06520, FJOH_RS07725, FJOH_RS11865, FJOH_RS11870, FJOH_RS11875, FJOH_RS11880, FJOH_RS11885, FJOH_RS11890, FJOH_RS12860, FJOH_RS12865, FJOH_RS17205, FJOH_RS17245, FJOH_RS17250, FJOH_RS17255, FJOH_RS17260, FJOH_RS17265, FJOH_RS17270, FJOH_RS19760, FJOH_RS19950, FJOH_RS19955, FJOH_RS19960, FJOH_RS19965, FJOH_RS19970, FJOH_RS19975, FJOH_RS20465, FJOH_RS20470, FJOH_RS20880, FJOH_RS20885, FJOH_RS21025, FJOH_RS21030, FJOH_RS21045, FJOH_RS21050, FJOH_RS27275, FJOH_RS21580, FJOH_RS21805, FJOH_RS21905, FJOH_RS21915, FJOH_RS22000, FJOH_RS22005, FJOH_RS22065, FJOH_RS22070, FJOH_RS22075, FJOH_RS24405, FJOH_RS24410, FJOH_RS24415, FJOH_RS25260, FJOH_RS25270
Mixed, incl. TonB-dependent siderophore receptor, and PepSY-associated TM region: FJOH_RS06505, FJOH_RS06510, FJOH_RS06515, FJOH_RS06520, FJOH_RS07725, FJOH_RS11865, FJOH_RS11870, FJOH_RS11875, FJOH_RS11880, FJOH_RS11885, FJOH_RS11890, FJOH_RS17205, FJOH_RS17245, FJOH_RS17250, FJOH_RS17255, FJOH_RS17260, FJOH_RS17265, FJOH_RS17270, FJOH_RS19760, FJOH_RS20465, FJOH_RS20470, FJOH_RS20880, FJOH_RS20885, FJOH_RS21025, FJOH_RS21030, FJOH_RS21045, FJOH_RS21050, FJOH_RS27275, FJOH_RS21580, FJOH_RS21805, FJOH_RS21905, FJOH_RS21915, FJOH_RS22000, FJOH_RS22005, FJOH_RS22065, FJOH_RS22070, FJOH_RS22075, FJOH_RS25270
Mismatched DNA binding, and MPN domain: mutL, mutS, FJOH_RS15115, FJOH_RS18955, FJOH_RS19500
Mixed, incl. TonB-dependent siderophore receptor, and PepSY-associated TM region: FJOH_RS06505, FJOH_RS06510, FJOH_RS06515, FJOH_RS06520, FJOH_RS11865, FJOH_RS11870, FJOH_RS11875, FJOH_RS11880, FJOH_RS11885, FJOH_RS11890, FJOH_RS17205, FJOH_RS20880, FJOH_RS20885, FJOH_RS21025, FJOH_RS21030, FJOH_RS21045, FJOH_RS21050, FJOH_RS21805, FJOH_RS22000, FJOH_RS22005, FJOH_RS22065, FJOH_RS22070, FJOH_RS22075
Mostly uncharacterized, incl. Peptide transmembrane transporter activity, and Ankyrin repeat: FJOH_RS06510, FJOH_RS06515, FJOH_RS06520, FJOH_RS11875, FJOH_RS21025, FJOH_RS21030, FJOH_RS21045, FJOH_RS21050, FJOH_RS22000, FJOH_RS22005, FJOH_RS22070, FJOH_RS22075
Mixed, incl. PepSY-associated TM region, and RagB/SusD domain: FJOH_RS06510, FJOH_RS06515, FJOH_RS06520, FJOH_RS22000, FJOH_RS22005
TonB-dependent siderophore receptor, and PepSY-associated TM region: FJOH_RS06505, FJOH_RS11865, FJOH_RS11870, FJOH_RS11880, FJOH_RS11885, FJOH_RS11890, FJOH_RS17205, FJOH_RS20880, FJOH_RS20885, FJOH_RS21805, FJOH_RS22065
PepSY-associated TM region, and TonB-dependent siderophore receptor: FJOH_RS06505, FJOH_RS17205, FJOH_RS20880, FJOH_RS20885, FJOH_RS21805, FJOH_RS22065
Mixed, incl. Gamma-crystallin-like, and Protein of unknown function DUF3526: FJOH_RS07725, FJOH_RS17255, FJOH_RS17260, FJOH_RS17265, FJOH_RS17270, FJOH_RS19760, FJOH_RS20465, FJOH_RS20470, FJOH_RS27275, FJOH_RS21580, FJOH_RS21905, FJOH_RS21915, FJOH_RS25270
Mixed, incl. Protein of unknown function DUF3526, and SnoaL-like domain: FJOH_RS17255, FJOH_RS17260, FJOH_RS17265, FJOH_RS17270, FJOH_RS19760, FJOH_RS25270
Mixed, incl. Cell envelope organization, and Outer membrane protein beta-barrel family: FJOH_RS00435, FJOH_RS01325, FJOH_RS01330, FJOH_RS02875, FJOH_RS02880, FJOH_RS02895, FJOH_RS12860, FJOH_RS12865, FJOH_RS19950, FJOH_RS19955, FJOH_RS19960, FJOH_RS19965, FJOH_RS19970, FJOH_RS19975, FJOH_RS24405, FJOH_RS24410, FJOH_RS24415, FJOH_RS25260
Mixed, incl. Cell envelope organization, and CARDB domain: FJOH_RS00435, FJOH_RS01325, FJOH_RS01330, FJOH_RS02875, FJOH_RS02880, FJOH_RS02895, FJOH_RS12860, FJOH_RS12865, FJOH_RS19970, FJOH_RS19975, FJOH_RS25260
CARDB domain, and Cell envelope organization: FJOH_RS02875, FJOH_RS02880, FJOH_RS02895, FJOH_RS19970, FJOH_RS19975, FJOH_RS25260
